Organism: Rattus norvegicus (translated from human by orthology)

Regulation collected from pathway and interaction resources:
- Signalling regulators without a cited paper, each acts on [this gene product]: A6J4J4 [SPIKE]
- Myc (Myc proto-oncogene protein) induces transcription of [this gene product] [ARACNe-GTEx, DoRothEA-A, ENCODE-proximal, HTRI, HTRIdb, RegNetwork, TFactS, TRED, DoRothEA confidence A; PMID 12747840]
- Binding partners, no direction known: A6IRT5 [HuRI, IntAct; PMID 32296183]; A6JGZ7 [HPRD, Lit-BM-17, SPIKE; PMID 16097049, 17145710]; Ago2 [HINT, IntAct; PMID 17932509, 24550003]; Ascc2 [HPRD, SPIKE; PMID 16169070]; Nr3c2 [KEGG]

Target: Gnl3
Identifier: Q811S9
Protein name: Guanine nucleotide-binding protein-like 3